7,8-dihydroneopterin triphosphate biosynthesis in Planobispora rosea

Class: Cofactor biosynthesis. Proteins placed by automatic annotation (unreviewed entries).

Sub-pathway: 7,8-dihydroneopterin triphosphate from GTP
Step 1 of 1: GTP cyclohydrolase I (EC 3.5.4.16). Genes: folE (Pro02_02570, A0A8J3RYL5)
  GTP + H2O = 7,8-dihydroneopterin 3'-triphosphate + formate + H(+) [RHEA:17473]
